# Nitrogen metabolism - Alcaligenes faecalis ZD02
KEGG pathway afa00910
Organism: Alcaligenes faecalis ZD02 (Prokaryotes > Bacteria > Betaproteobacteria > Alcaligenes)
Genes are placed on KEGG's reference pathway by orthology. The organism may not use every step.
Class: Metabolism > Energy metabolism

Denitrification, nitrate => nitrogen (module M00529, partly present)
1. Nitrate <=> Nitrite. Reaction R00798. No gene is listed for this step.
2. Nitrite => Nitric oxide. Nitric oxide + H2O + Ferricytochrome c <=> Nitrite + Ferrocytochrome c + H+ (R00783, EC 1.7.2.1). Catalysed by nitrite reductase (NO-forming): UZ73_13490; nitrite reductase (NO-forming) / hydroxylamine reductase: UZ73_01575. Alternatively: Nitric oxide + H2O + Oxidized azurin <=> Nitrite + Reduced azurin + H+ (R00785, EC 1.7.2.1). Catalysed by nitrite reductase (NO-forming): UZ73_13490; nitrite reductase (NO-forming) / hydroxylamine reductase: UZ73_01575.
3. Nitric oxide => Nitrous oxide. 2 Nitric oxide + 2 Ferrocytochrome c + 2 H+ <=> Nitrous oxide + 2 Ferricytochrome c + H2O (R00294, EC 1.7.2.5). Catalysed by nitric oxide reductase subunit B: UZ73_13485.
4. Nitrous oxide => Nitrogen. Nitrogen + 2 Ferricytochrome c + H2O <=> Nitrous oxide + 2 Ferrocytochrome c + 2 H+ (R02804, EC 1.7.2.4). Catalysed by nitrous-oxide reductase: UZ73_12445.

Further reactions
  L-Glutamate <=> Ammonia. L-Glutamate + NAD+ + H2O <=> 2-Oxoglutarate + Ammonia + NADH + H+ (R00243, EC 1.4.1.3). Catalysed by glutamate dehydrogenase (NAD(P)+): UZ73_09590.
  L-Glutamate <=> Ammonia. L-Glutamate + NADP+ + H2O <=> 2-Oxoglutarate + Ammonia + NADPH + H+ (R00248, EC 1.4.1.13, 1.4.1.3, 1.4.1.4). Catalysed by glutamate dehydrogenase (NAD(P)+): UZ73_09590; glutamate dehydrogenase (NADP+): UZ73_02065; glutamate synthase (NADPH) large chain: UZ73_08830; glutamate synthase (NADPH) small chain: gltD (UZ73_08835).
  L-Glutamine => L-Glutamate. 2 L-Glutamate + NADP+ <=> L-Glutamine + 2-Oxoglutarate + NADPH + H+ (R00114, EC 1.4.1.13). Catalysed by glutamate synthase (NADPH) large chain: UZ73_08830; glutamate synthase (NADPH) small chain: gltD.
  CO2 => HCO3-. HCO3- + H+ <=> CO2 + H2O (R10092, EC 4.2.1.1). Catalysed by carbonic anhydrase: UZ73_07500.
  Hydroxylamine => Ammonia. Ammonia + NAD+ + H2O <=> Hydroxylamine + NADH + H+ (R00143, EC 1.7.99.1). Catalysed by nitrite reductase (NO-forming) / hydroxylamine reductase: UZ73_01575.
  2-Nitropropane => Nitrite. Ethylnitronate + Oxygen + Reduced FMN <=> Acetaldehyde + Nitrite + FMN + H2O (R00025, EC 1.13.12.16). Catalysed by nitronate monooxygenase: UZ73_01380, UZ73_03555, UZ73_08820.
  Formamide => Ammonia + Formate. Formamide + H2O <=> Formate + Ammonia (R00524, EC 3.5.1.49). Catalysed by formamidase: UZ73_18485.
  Nitrile => Ammonia. Nitrile + 2 H2O <=> Carboxylate + Ammonia (R00540, EC 3.5.5.1). Catalysed by nitrilase: UZ73_10375, UZ73_12600.
